[NiFe] hydrogenase maturation in Candidatus Desulfovibrio trichonymphae

Class: Protein modification. Proteins placed by automatic annotation (unreviewed entries).

Member. Genes: hypF (RSDT_0821, A0A1J1DUE8)
  C-terminal L-cysteinyl-[HypE protein] + carbamoyl phosphate + ATP + H2O = C-terminal S-carboxamide-L-cysteinyl-[HypE protein] + AMP + phosphate + diphosphate + H(+) [RHEA:55636]
